1,6-anhydro-N-acetylmuramate degradation in Allofrancisella guangzhouensis

Class: Amino-sugar metabolism. Proteins placed by automatic annotation (unreviewed entries).

Member: anhydro-N-acetylmuramic acid kinase (EC 2.7.1.170). Genes: anmK (SD28_05960, A0A0A8E5D2)
  1,6-anhydro-N-acetyl-beta-muramate + ATP + H2O = N-acetyl-D-muramate 6-phosphate + ADP + H(+) [RHEA:24952]
Member: N-acetylmuramic acid 6-phosphate etherase (EC 4.2.1.126). Genes: murQ (SD28_03175, A0A0A8E3Z2)
  N-acetyl-D-muramate 6-phosphate + H2O = N-acetyl-D-glucosamine 6-phosphate + (R)-lactate [RHEA:26410]
